Pathway: Base excision repair - Bdellovibrio reynosensis
KEGG pathway brey03410
Organism: Bdellovibrio reynosensis (Prokaryotes > Bacteria > Bdellovibrionota > Bdellovibrio)
Genes are placed on KEGG's reference pathway by orthology. The organism may not use every step.
Only part of this genome's gene assignments is listed here.
Class: Genetic Information Processing > Replication and repair

## Genes
- MNR06_13085: exodeoxyribonuclease III [K01142; EC 3.1.11.2]
- MNR06_13680: exodeoxyribonuclease III [K01142; EC 3.1.11.2]
- ligA (MNR06_11620): NAD-dependent DNA ligase LigA [K01972; EC 6.5.1.2]
- polA (MNR06_08480): DNA polymerase I [K02335; EC 2.7.7.7]
- MNR06_14075: A/G-specific adenine glycosylase [K03575; EC 3.2.2.31]
- MNR06_08915: hypothetical protein [K03648; EC 3.2.2.27]
- ung (MNR06_13750): uracil-DNA glycosylase [K03648; EC 3.2.2.27]
- MNR06_12445: DNA-3-methyladenine glycosylase [K03652; EC 3.2.2.21]
- MNR06_12970: hypothetical protein [K05522; EC 3.2.2.-, 4.2.99.18]
- recJ (MNR06_02410): single-stranded-DNA-specific exonuclease RecJ [K07462; EC 3.1.-.-]
- mutM (MNR06_02680): bifunctional DNA-formamidopyrimidine glycosylase/DNA-(apurinic or apyrimidinic site) lyase [K10563; EC 3.2.2.23, 4.2.99.18]
- nth (MNR06_09225): endonuclease III [K10773; EC 3.2.2.-, 4.2.99.18]
- MNR06_04310: UdgX family uracil-DNA binding protein [K21929; EC 3.2.2.27]
- MNR06_13035: UdgX family uracil-DNA binding protein [K21929; EC 3.2.2.27]
